MapMan bin: Protein translocation > peroxisome > importomer translocation system > cargo-receptor docking complex > component Pex14
Species: Carpinus fangiana
Database: MapMan bin assignment (PLAZA 5.0)
Identifier: 23.4.1.2.2
Parent bin: Protein translocation > peroxisome > importomer translocation system > cargo-receptor docking complex

Genes assigned to this bin (3):
- Cfa019114
- Cfa019127
- Cfa026082
